Organism: Companilactobacillus pabuli. Proteins placed by automatic annotation (unreviewed entries).

Sub-pathway: UDP from UMP (UMPK route)
Step 1 of 1: UMP kinase (EC 2.7.4.22). Genes: pyrH (G6534_06435, A0A7L7KWW8)
  UMP + ATP = UDP + ADP [RHEA:24400]

Sub-pathway: CTP from UDP
Step 2 of 2: CTP synthase (glutamine hydrolyzing) (EC 6.3.4.2). Genes: pyrG (G6534_08605, A0A7L7KY44)
  UTP + L-glutamine + ATP + H2O = CTP + L-glutamate + ADP + phosphate + 2 H(+) [RHEA:26426]
  L-glutamine + H2O = L-glutamate + NH4(+) [RHEA:15889]
  UTP + NH4(+) + ATP = CTP + ADP + phosphate + 2 H(+) [RHEA:16597]

Pathway: CTP biosynthesis via de novo pathway (pyrimidine metabolism) in Companilactobacillus pabuli.
